Organism: Lichtheimia corymbifera JMRC:FSU:9682. Proteins placed by automatic annotation (unreviewed entries).

Other members. Genes: LCOR_05385.1 (A0A068RWX3), LCOR_06869.1 (A0A068S172)

Pathway: iron-sulfur cluster biosynthesis (cofactor biosynthesis) in Lichtheimia corymbifera JMRC:FSU:9682.
